One subsystem of AGORA2 Paracoccus yeei ATCC BAA 599, a genome-scale metabolic model of Paracoccus yeei ATCC BAA 599, version 2.01: 16 reactions and 17 genes.
Reactions are grouped by the subsystem they have in other AGORA2 strains.

reaction | equation | compartment | EC | gene rule | PMID
aconitase (half-reaction A, Citrate hydro-lyase) | Citrate <=> cis-Aconitate + Water | cytoplasm | 4.2.1.3 | unknown gene and (g.242186.CDS.3882 or g.242186.CDS.3023 or g.242186.CDS.2447) | -
aconitase (half-reaction B, Isocitrate hydro-lyase) | cis-Aconitate + Water <=> Isocitrate | cytoplasm | 4.2.1.3 | unknown gene and (g.242186.CDS.3023 or g.242186.CDS.3882 or g.242186.CDS.2447) | -
Oxaloacetate synthase, reversible | Citrate + Coenzyme A + proton <=> Acetyl-CoA + Water + Oxaloacetate | cytoplasm | 2.3.3.1, 2.3.3.3, 4.1.3.7 | g.242186.CDS.293 or g.242186.CDS.666 | -
Malate Dehydrogenase | L-malate + Nicotinamide adenine dinucleotide <=> proton + Nicotinamide adenine dinucleotide - reduced + Oxaloacetate | cytoplasm | 1.1.1.299, 1.1.1.37 | g.242186.CDS.881 or g.242186.CDS.1804 or g.242186.CDS.881 or g.242186.CDS.1804 | -
ITP oxaloacetate carboxy lyase adding ITP phosphoenolpyruvate forming, irreversible | ITP(3-) + Oxaloacetate => Carbon dioxide + IDP(3-) + Phosphoenolpyruvate | cytoplasm | - | g.242186.CDS.95 | -
phosphoenolpyruvate carboxykinase | ATP + Oxaloacetate <=> ADP + Carbon dioxide + Phosphoenolpyruvate | cytoplasm | 4.1.1.49 | g.242186.CDS.189 | -
succinate dehyrdogenase | Flavin adenine dinucleotide reduced + Ubiquinone-8 <=> Flavin adenine dinucleotide oxidized + Ubiquinol-8 | cytoplasm | 1.3.99.1 | (g.242186.CDS.836 and g.242186.CDS.448) or g.242186.CDS.287 or g.242186.CDS.804 | -
3-Carboxy-1-hydroxypropyl-ThPP:lipoamide | 3-Carboxy-1-hydroxypropyl-ThPP + lipoamide <=> S-Succinyldihydrolipoamide + Thiamine diphosphate | cytoplasm | 1.2.4.2 | g.242186.CDS.594 | -
2-oxoglutarate dehydrogenase | 2-Oxoglutarate + proton + Thiamine diphosphate => 3-Carboxy-1-hydroxypropyl-ThPP + Carbon dioxide | cytoplasm | 1.2.4.2 | g.242186.CDS.594 | -
fumarate reductase | Fumarate + Menaquinol 8 => Menaquinone 8 + Succinate | cytoplasm | 1.3.99.1 | g.242186.CDS.448 or (unknown gene and g.242186.CDS.804 and unknown genes and g.242186.CDS.287 and unknown gene) or (g.242186.CDS.448 and g.242186.CDS.836) | -
succinate dehydrogenase | Flavin adenine dinucleotide oxidized + Succinate <=> Flavin adenine dinucleotide reduced + Fumarate | cytoplasm | 1.3.5.2 | g.242186.CDS.287 or g.242186.CDS.804 or (g.242186.CDS.836 and unknown gene and g.242186.CDS.448) | -
fumarate reductase | 2-Demethylmenaquinol 8 + Fumarate => 2-Demethylmenaquinone 8 + Succinate | cytoplasm | 1.3.99.1 | g.242186.CDS.448 or (unknown gene and g.242186.CDS.287 and unknown genes and g.242186.CDS.804 and unknown gene) or (g.242186.CDS.448 and g.242186.CDS.836) | -
succinate dehydrogenase (irreversible) | Ubiquinone-8 + Succinate => Fumarate + Ubiquinol-8 | cytoplasm | 1.3.5.2 | g.242186.CDS.448 or (unknown gene and g.242186.CDS.804 and unknown genes and g.242186.CDS.287 and unknown gene) or (g.242186.CDS.836 and g.242186.CDS.448) | -
fumarate reductase | Fumarate + Ubiquinol-8 => Ubiquinone-8 + Succinate | cytoplasm | 1.3.99.1 | - | -
succinyl-CoA synthetase (ADP-forming) | ATP + Coenzyme A + Succinate <=> ADP + hydrogenphosphate + Succinyl-CoA | cytoplasm | 6.2.1.5 | g.242186.CDS.895 and g.242186.CDS.143 | -
Fumarase | Fumarate + Water <=> L-malate | cytoplasm | 4.2.1.2 | g.242186.CDS.3040 | -

Subsystem: Citric acid cycle